Vesicle trafficking > post-Golgi trafficking > vesicle tethering > HOPS/CORVET tethering complexes > component VPS33
Helianthus annuus, MapMan bin assignment (PLAZA 5.0)

Identifier: 22.3.4.9.4
Parent bin: Vesicle trafficking > post-Golgi trafficking > vesicle tethering > HOPS/CORVET tethering complexes

Genes assigned to this bin (2):
- HanXRQChr09g0248221
- HanXRQChr12g0376891
